Galactose metabolism in Arthrobacter woluwensis

Class: Carbohydrate metabolism. Proteins placed by automatic annotation (unreviewed entries).

Member: UDP-glucose--hexose-1-phosphate uridylyltransferase (EC 2.7.7.12). Genes: SAMN04489745_2921 (A0A1H4SNP5)
  alpha-D-galactose 1-phosphate + UDP-alpha-D-glucose = alpha-D-glucose 1-phosphate + UDP-alpha-D-galactose [RHEA:13989]
Member: UDP-glucose 4-epimerase (EC 5.1.3.2). Genes: SAMN04489745_1367 (A0A1H4MJ45)
  UDP-alpha-D-glucose = UDP-alpha-D-galactose [RHEA:22168]
